# Ether lipid metabolism - Ectothiorhodospira haloalkaliphila
KEGG pathway hhc00565
Organism: Ectothiorhodospira haloalkaliphila (Prokaryotes > Bacteria > other Gammaproteobacteria > Ectothiorhodospira)
Projected from a reference pathway through KEGG orthologs, so not all of it need apply to this organism.
Only part of this genome's gene assignments is listed here.
Class: Metabolism > Lipid metabolism

[Reactions]
O-1-Alk-1-enyl-2-acyl-sn-glycero-3-phosphoethanolamine => 1-(1-Alkenyl)-sn-glycero-3-phosphoethanolamine. O-1-Alk-1-enyl-2-acyl-sn-glycero-3-phosphoethanolamine + H2O <=> 1-(1-Alkenyl)-sn-glycero-3-phosphoethanolamine + Carboxylate (R07379, EC 3.1.1.4). Catalysed by phospholipase A1/A2: M911_13520.
1-Radyl-2-acyl-sn-glycero-3-phosphocholine => 1-Organyl-2-lyso-sn-glycero-3-phosphocholine. 1-Radyl-2-acyl-sn-glycero-3-phosphocholine + H2O <=> 1-Organyl-2-lyso-sn-glycero-3-phosphocholine + Carboxylate (R07387, EC 3.1.1.4). Catalysed by phospholipase A1/A2: M911_13520.
